A KEGG organism pathway
Organism: Terrabacter sp. C0L_2 (Prokaryotes > Bacteria > Actinomycetota > Terrabacter)
Derived from the reference map by orthology, which does not show that the pathway is active here.

## Reaction sequence 1 (genes listed for only part of it)
Step 1: Acetyl-CoA <=> Malonyl-CoA. ATP + Acetyl-CoA + HCO3- <=> ADP + Orthophosphate + Malonyl-CoA (R00742, EC 6.4.1.2). Catalysed by acetyl-CoA/propionyl-CoA/long-chain acyl-CoA carboxylase, biotin carboxylase, biotin carboxyl carrier protein: U5C87_11265.
Step 2: Malonyl-CoA => Malonyl-[acyl-carrier protein]. Malonyl-CoA + Acyl-carrier protein <=> CoA + Malonyl-[acyl-carrier protein] (R01626, EC 2.3.1.39). Catalysed by [acyl-carrier-protein] S-malonyltransferase: U5C87_17505.
Step 3: From the substrate of step 1: Acetyl-CoA => Acetyl-[acyl-carrier protein]. Reaction R01624. No gene is listed for this step.
Step 4: Acetyl-[acyl-carrier protein] + Malonyl-[acyl-carrier protein] => Acetoacetyl-[acp]. Acetyl-[acyl-carrier protein] + Malonyl-[acyl-carrier protein] <=> Acetoacetyl-[acp] + CO2 + Acyl-carrier protein (R04355, EC 2.3.1.179). Catalysed by 3-oxoacyl-[acyl-carrier-protein] synthase II: fabF (U5C87_17520).
Alternative to steps 3-4: Acetyl-CoA + Malonyl-[acyl-carrier protein] => Acetoacetyl-[acp]. Acetyl-CoA + Malonyl-[acyl-carrier protein] <=> Acetoacetyl-[acp] + CoA + CO2 (R10707, EC 2.3.1.180). Catalysed by 3-oxoacyl-[acyl-carrier-protein] synthase III: U5C87_17510.

## Further reactions
Acetoacetyl-[acp] <=> (3R)-3-Hydroxybutanoyl-[acyl-carrier protein]. (3R)-3-Hydroxybutanoyl-[acyl-carrier protein] + NADP+ <=> Acetoacetyl-[acp] + NADPH + H+ (R04533, EC 1.1.1.100). Catalysed by 3-oxoacyl-[acyl-carrier protein] reductase: fabG (U5C87_00910), fabG (U5C87_14300), U5C87_15165, U5C87_18930, U5C87_19695.
Butyryl-[acp] + Malonyl-[acyl-carrier protein] => 3-Oxohexanoyl-[acp]. Butyryl-[acp] + Malonyl-[acyl-carrier protein] <=> 3-Oxohexanoyl-[acp] + CO2 + Acyl-carrier protein (R04952, EC 2.3.1.179). Catalysed by 3-oxoacyl-[acyl-carrier-protein] synthase II: fabF.
3-Oxohexanoyl-[acp] <=> (3R)-3-Hydroxyhexanoyl-[acyl-carrier protein]. (3R)-3-Hydroxyhexanoyl-[acyl-carrier protein] + NADP+ <=> 3-Oxohexanoyl-[acp] + NADPH + H+ (R04953, EC 1.1.1.100). Catalysed by 3-oxoacyl-[acyl-carrier protein] reductase: fabG, U5C87_15165, U5C87_18930, U5C87_19695.
Hexanoyl-[acp] + Malonyl-[acyl-carrier protein] => 3-Oxooctanoyl-[acp]. Hexanoyl-[acp] + Malonyl-[acyl-carrier protein] <=> 3-Oxooctanoyl-[acp] + CO2 + Acyl-carrier protein (R04957, EC 2.3.1.179). Catalysed by 3-oxoacyl-[acyl-carrier-protein] synthase II: fabF.
3-Oxooctanoyl-[acp] <=> (3R)-3-Hydroxyoctanoyl-[acyl-carrier protein]. (3R)-3-Hydroxyoctanoyl-[acyl-carrier protein] + NADP+ <=> 3-Oxooctanoyl-[acp] + NADPH + H+ (R04536, EC 1.1.1.100). Catalysed by 3-oxoacyl-[acyl-carrier protein] reductase: fabG, U5C87_15165, U5C87_18930, U5C87_19695.
Octanoyl-[acp] + Malonyl-[acyl-carrier protein] => 3-Oxodecanoyl-[acp]. Octanoyl-[acp] + Malonyl-[acyl-carrier protein] <=> 3-Oxodecanoyl-[acp] + CO2 + Acyl-carrier protein (R04960, EC 2.3.1.179). Catalysed by 3-oxoacyl-[acyl-carrier-protein] synthase II: fabF.
3-Oxodecanoyl-[acp] <=> (3R)-3-Hydroxydecanoyl-[acyl-carrier protein]. (3R)-3-Hydroxydecanoyl-[acyl-carrier protein] + NADP+ <=> 3-Oxodecanoyl-[acp] + NADPH (R04534, EC 1.1.1.100). Catalysed by 3-oxoacyl-[acyl-carrier protein] reductase: fabG, U5C87_15165, U5C87_18930, U5C87_19695.
Decanoyl-[acp] + Malonyl-[acyl-carrier protein] => 3-Oxododecanoyl-[acp]. Decanoyl-[acp] + Malonyl-[acyl-carrier protein] <=> 3-Oxododecanoyl-[acp] + CO2 + Acyl-carrier protein (R04963, EC 2.3.1.179). Catalysed by 3-oxoacyl-[acyl-carrier-protein] synthase II: fabF.
3-Oxododecanoyl-[acp] <=> (3R)-3-Hydroxydodecanoyl-[acyl-carrier protein]. (3R)-3-Hydroxydodecanoyl-[acyl-carrier protein] + NADP+ <=> 3-Oxododecanoyl-[acp] + NADPH + H+ (R04964, EC 1.1.1.100). Catalysed by 3-oxoacyl-[acyl-carrier protein] reductase: fabG, U5C87_15165, U5C87_18930, U5C87_19695.
Dodecanoyl-[acyl-carrier protein] + Malonyl-[acyl-carrier protein] => 3-Oxotetradecanoyl-[acp]. Dodecanoyl-[acyl-carrier protein] + Malonyl-[acyl-carrier protein] <=> 3-Oxotetradecanoyl-[acp] + CO2 + Acyl-carrier protein (R04726, EC 2.3.1.179). Catalysed by 3-oxoacyl-[acyl-carrier-protein] synthase II: fabF.
3-Oxotetradecanoyl-[acp] <=> (3R)-3-Hydroxytetradecanoyl-[acyl-carrier protein]. (3R)-3-Hydroxytetradecanoyl-[acyl-carrier protein] + NADP+ <=> 3-Oxotetradecanoyl-[acp] + NADPH + H+ (R04566, EC 1.1.1.100). Catalysed by 3-oxoacyl-[acyl-carrier protein] reductase: fabG, U5C87_15165, U5C87_18930, U5C87_19695.
Tetradecanoyl-[acp] + Malonyl-[acyl-carrier protein] => 3-Oxohexadecanoyl-[acp]. Tetradecanoyl-[acp] + Malonyl-[acyl-carrier protein] <=> 3-Oxohexadecanoyl-[acp] + CO2 + Acyl-carrier protein (R04968, EC 2.3.1.179). Catalysed by 3-oxoacyl-[acyl-carrier-protein] synthase II: fabF.
3-Oxohexadecanoyl-[acp] <=> (3R)-3-Hydroxypalmitoyl-[acyl-carrier protein]. (3R)-3-Hydroxypalmitoyl-[acyl-carrier protein] + NADP+ <=> 3-Oxohexadecanoyl-[acp] + NADPH + H+ (R04543, EC 1.1.1.100). Catalysed by 3-oxoacyl-[acyl-carrier protein] reductase: fabG, U5C87_15165, U5C87_18930, U5C87_19695.
Hexadecanoic acid => Palmitoyl-CoA. ATP + Hexadecanoic acid + CoA <=> AMP + Palmitoyl-CoA + Diphosphate (R01280, EC 6.2.1.3). Catalysed by long-chain-fatty-acid---CoA ligase: U5C87_10530, U5C87_16570, U5C87_18615, U5C87_19650.
Acyl-[acyl-carrier protein] + Malonyl-[acyl-carrier protein] => 3-Oxoacyl-[acyl-carrier protein]. Acyl-[acyl-carrier protein] + Malonyl-[acyl-carrier protein] <=> 3-Oxoacyl-[acyl-carrier protein] + CO2 + Acyl-carrier protein (R02768, EC 2.3.1.179). Catalysed by 3-oxoacyl-[acyl-carrier-protein] synthase II: fabF.
3-Oxoacyl-[acyl-carrier protein] <=> (3R)-3-Hydroxyacyl-[acyl-carrier protein]. (3R)-3-Hydroxyacyl-[acyl-carrier protein] + NADP+ <=> 3-Oxoacyl-[acyl-carrier protein] + NADPH + H+ (R02767, EC 1.1.1.100). Catalysed by 3-oxoacyl-[acyl-carrier protein] reductase: fabG, U5C87_15165, U5C87_18930, U5C87_19695.
Hexadecanoyl-[acp] + Malonyl-[acyl-carrier protein] => 3-Oxostearoyl-[acp]. Hexadecanoyl-[acp] + Malonyl-[acyl-carrier protein] <=> 3-Oxostearoyl-[acp] + Acyl-carrier protein + CO2 (R07762, EC 2.3.1.179). Catalysed by 3-oxoacyl-[acyl-carrier-protein] synthase II: fabF.
3-Oxostearoyl-[acp] <=> (3R)-3-Hydroxyoctadecanoyl-[acyl-carrier protein]. 3-Oxostearoyl-[acp] + NADPH + H+ <=> (3R)-3-Hydroxyoctadecanoyl-[acyl-carrier protein] + NADP+ (R07763, EC 1.1.1.100). Catalysed by 3-oxoacyl-[acyl-carrier protein] reductase: fabG, U5C87_15165, U5C87_18930, U5C87_19695.
Long-chain fatty acid => Long-chain acyl-CoA. ATP + Long-chain fatty acid + CoA <=> AMP + Diphosphate + Long-chain acyl-CoA (R00390, EC 6.2.1.3). Catalysed by long-chain-fatty-acid---CoA ligase: U5C87_10530, U5C87_16570, U5C87_18615, U5C87_19650.

## Other genes on the map
U5C87_01865: acyl carrier protein [K02078]
U5C87_17515: acyl carrier protein [K02078]

This pathway is Fatty acid biosynthesis - Terrabacter sp. C0L_2.
KEGG pathway ted00061
Class: Metabolism > Lipid metabolism

## Modules complete in this genome
beta-Oxidation, acyl-CoA synthesis (M00086)
